Organism: Mycobacterium talmoniae. Proteins placed by automatic annotation (unreviewed entries).

Member: thymidylate synthase (EC 2.1.1.45). Genes: thyA (BKN37_03530, A0A1S1NP86)
  dUMP + (6R)-5,10-methylene-5,6,7,8-tetrahydrofolate = 7,8-dihydrofolate + dTMP [RHEA:12104]
Member: thymidylate synthase (FAD) (EC 2.1.1.148). Genes: thyX (BKN37_03565, A0A1S1NJ09)
  dUMP + (6R)-5,10-methylene-5,6,7,8-tetrahydrofolate + NADPH + H(+) = dTMP + (6S)-5,6,7,8-tetrahydrofolate + NADP(+) [RHEA:29043]

Pathway: dTTP biosynthesis (pyrimidine metabolism) in Mycobacterium talmoniae.
